Carbon fixation in photosynthetic organisms - Cupriavidus nantongensis
KEGG pathway cnan00710
Organism: Cupriavidus nantongensis (Prokaryotes > Bacteria > Betaproteobacteria > Cupriavidus)
Genes are placed on KEGG's reference pathway by orthology. The organism may not use every step.
Class: Metabolism > Energy metabolism

CAM (Crassulacean acid metabolism), dark (module M00168, complete in this genome):
(1) Phosphoenolpyruvate + CO2 => Oxaloacetate. Orthophosphate + Oxaloacetate <=> H2O + Phosphoenolpyruvate + CO2 (R00345, EC 4.1.1.31). Catalysed by phosphoenolpyruvate carboxylase: A2G96_18330.
(2) Oxaloacetate => (S)-Malate. (S)-Malate + NAD+ <=> Oxaloacetate + NADH + H+ (R00342, EC 1.1.1.37). Catalysed by malate dehydrogenase: A2G96_16405.

Reductive pentose phosphate cycle (Calvin cycle) (module M00165, partly present):
(1) CO2 + D-Ribulose 1,5-bisphosphate => 3-Phospho-D-glycerate. Reaction R00024. No gene is listed for this step.
(2) 3-Phospho-D-glycerate => 3-Phospho-D-glyceroyl phosphate. ATP + 3-Phospho-D-glycerate <=> ADP + 3-Phospho-D-glyceroyl phosphate (R01512, EC 2.7.2.3). Catalysed by phosphoglycerate kinase: A2G96_03990.
(3) 3-Phospho-D-glyceroyl phosphate => D-Glyceraldehyde 3-phosphate. D-Glyceraldehyde 3-phosphate + Orthophosphate + NAD+ <=> 3-Phospho-D-glyceroyl phosphate + NADH + H+ (R01061, EC 1.2.1.12, 1.2.1.59). Catalysed by glyceraldehyde 3-phosphate dehydrogenase (phosphorylating): A2G96_19580; glyceraldehyde-3-phosphate dehydrogenase (NAD(P)+) (phosphorylating): A2G96_08800. Alternatively: D-Glyceraldehyde 3-phosphate + Orthophosphate + NADP+ <=> 3-Phospho-D-glyceroyl phosphate + NADPH + H+ (R01063, EC 1.2.1.59). Catalysed by glyceraldehyde-3-phosphate dehydrogenase (NAD(P)+) (phosphorylating): A2G96_08800.
(4) D-Glyceraldehyde 3-phosphate <=> Glycerone phosphate (R01015, EC 5.3.1.1). Catalysed by triosephosphate isomerase (TIM): A2G96_06245.
(5) D-Glyceraldehyde 3-phosphate + Glycerone phosphate => D-Fructose 1,6-bisphosphate. D-Fructose 1,6-bisphosphate <=> Glycerone phosphate + D-Glyceraldehyde 3-phosphate (R01068, EC 4.1.2.13). Catalysed by fructose-bisphosphate aldolase, class I: A2G96_22400; fructose-bisphosphate aldolase, class II: A2G96_04000.
(6) D-Fructose 1,6-bisphosphate => D-Fructose 6-phosphate. D-Fructose 1,6-bisphosphate + H2O <=> D-Fructose 6-phosphate + Orthophosphate (R00762, EC 3.1.3.11). Catalysed by fructose-1,6-bisphosphatase I: A2G96_05995.
(7) D-Fructose 6-phosphate + D-Glyceraldehyde 3-phosphate <=> D-Erythrose 4-phosphate + D-Xylulose 5-phosphate (R01067, EC 2.2.1.1). Catalysed by transketolase: A2G96_19585.
(8) D-Erythrose 4-phosphate + Glycerone phosphate => Sedoheptulose 1,7-bisphosphate. Sedoheptulose 1,7-bisphosphate <=> Glycerone phosphate + D-Erythrose 4-phosphate (R01829, EC 4.1.2.13). Catalysed by fructose-bisphosphate aldolase, class I: A2G96_22400; fructose-bisphosphate aldolase, class II: A2G96_04000.
(9) From the product of step 7: D-Erythrose 4-phosphate + D-Fructose 6-phosphate => Sedoheptulose 7-phosphate + D-Glyceraldehyde 3-phosphate. Sedoheptulose 7-phosphate + D-Glyceraldehyde 3-phosphate <=> D-Erythrose 4-phosphate + D-Fructose 6-phosphate (R08575, EC 2.2.1.2). Catalysed by transaldolase: A2G96_15170.
(10) From the product of step 8: Sedoheptulose 1,7-bisphosphate => Sedoheptulose 7-phosphate. Reaction R01845. No gene is listed for this step.
(11) Sedoheptulose 7-phosphate + D-Glyceraldehyde 3-phosphate <=> D-Ribose 5-phosphate + D-Xylulose 5-phosphate (R01641, EC 2.2.1.1). Catalysed by transketolase: A2G96_19585.
(12) D-Ribose 5-phosphate => D-Ribulose 5-phosphate. Reaction R01056. No gene is listed for this step.
(13) From the product of step 11: D-Xylulose 5-phosphate => D-Ribulose 5-phosphate. D-Ribulose 5-phosphate <=> D-Xylulose 5-phosphate (R01529, EC 5.1.3.1). Catalysed by ribulose-phosphate 3-epimerase: A2G96_20385.
(14) D-Ribulose 5-phosphate => D-Ribulose 1,5-bisphosphate. Reaction R01523. No gene is listed for this step.

Further reactions:
- (S)-Malate <=> Pyruvate + CO2. (S)-Malate + NADP+ <=> Pyruvate + CO2 + NADPH + H+ (R00216, EC 1.1.1.40). Catalysed by malate dehydrogenase (oxaloacetate-decarboxylating)(NADP+): A2G96_19615, A2G96_06010.

Other genes on the map:
- A2G96_15165: ribose 5-phosphate isomerase

Modules complete in this genome:
- CAM (Crassulacean acid metabolism), dark (M00168)
